sphingolipid biosynthesis (plants)

Organism: Glycine max
Source: SoyCyc table of 20230103 (computationally predicted pathway/genome database)

Reaction steps:
1. H+ + L-serine + palmitoyl-CoA => CO2 + 3-dehydrosphinganine + coenzyme A (EC 2.3.1.50; SERINE-C-PALMITOYLTRANSFERASE-RXN)
   enzyme: serine palmitoyltransferase, encoded by Glyma.16G146500, Glyma.17G239700, Glyma.02G065400, Glyma.14G085100
2. 3-dehydrosphinganine + NADPH + H+ => sphinganine + NADP+ (EC 1.1.1.102; 3-DEHYDROSPHINGANINE-REDUCTASE-RXN)
   enzyme: 3-dehydrosphinganine reductase, encoded by Glyma.05G090600, Glyma.12G174300
   enzyme: 3-ketodihydrosphingosine reductase, encoded by Glyma.13G207200, Glyma.15G105400
3. sphinganine + an acyl-CoA => a dihydroceramide + coenzyme A + H+ (EC 2.3.1.24; RXN-7792)
   no enzyme is linked to this step in the database
4. a dihydroceramide + a sterol 3-glucoside => a β-D-glucosyl-N-acylsphinganine + a sterol (EC 2.4.1; RXN-7801)
   no enzyme is linked to this step in the database
5. UDP-α-D-glucose + a dihydroceramide => a β-D-glucosyl-N-acylsphinganine + UDP + H+ (EC 2.4.1.80; RXN-7793)
   no enzyme is linked to this step in the database
   follows step 3
6. a β-D-glucosyl-N-acylsphinganine + dioxygen + 2 ferrocytochrome b5 + 2 H+ => a β-D-glucosyl-N-acylsphingosine + 2 ferricytochrome b5 + 2 H2O (EC 1.14.19.17; RXN-11341)
   no enzyme is linked to this step in the database
   follows step 4
7. a dihydroceramide + dioxygen + 2 ferrocytochrome b5 + 2 H+ => a (C18)-phytoceramide + H2O + 2 ferricytochrome b5 (EC 1.14.18.5; RXN-14250)
   enzyme: sphingolipid 4-monooxygenase, encoded by Glyma.20G172000, Glyma.02G106700, Glyma.10G219700, Glyma.01G046500
   follows step 3
8. a (C18)-phytoceramide + dioxygen + 2 ferrocytochrome b5 + 2 H+ => an (8E)-4-hydroxysphing-8-enine ceramide + 2 ferricytochrome b5 + 2 H2O (EC 1.14.19.29; RXN-7798)
   enzyme: ceramide II desaturase, encoded by Glyma.17G228400, Glyma.14G095400
9. a dihydroceramide + ATP => a dihydroceramide 1-phosphate + ADP + H+ (EC 2.7.1.138; RXN-7799)
   no enzyme is linked to this step in the database
   follows step 3
10. a dihydroceramide + dioxygen + 2 ferrocytochrome b5 + 2 H+ => a (2'R)-2'-hydroxydihydroceramide + 2 ferricytochrome b5 + H2O (EC 1.14.18.7; RXN-7796)
   enzyme: sphingolipid very long chain fatty acid α-hydroxylase, encoded by Glyma.08G081000, Glyma.15G132500, Glyma.09G026800, Glyma.05G126000
   follows step 3
11. a 1-phosphatidyl-1D-myo-inositol + a dihydroceramide => an inositol phosphodihydroceramide + a 1,2-diacyl-sn-glycerol (EC 2.7.1; RXN-7795)
   enzyme: inositolphosphorylceramide synthase, encoded by Glyma.01G108000, Glyma.07G142000, Glyma.03G073768, Glyma.18G192800
   follows step 3
12. sphinganine + ATP => H+ + sphinganine 1-phosphate + ADP (EC 2.7.1.91; SPHINGANINE-KINASE-RXN)
   enzyme: sphinganine kinase, encoded by Glyma.19G000300, Glyma.05G000200, Glyma.13G246000, Glyma.15G067800, Glyma.08G058400
   follows step 2
13. sphinganine + dioxygen + 2 ferrocytochrome b5 + 2 H+ => phytosphingosine + H2O + 2 ferricytochrome b5 (EC 1.14.18.5; RXN3O-1380)
   no enzyme is linked to this step in the database
   follows step 2

Genes (27): Glyma.16G146500, Glyma.17G239700, Glyma.02G065400, Glyma.14G085100, Glyma.05G090600, Glyma.13G207200, Glyma.15G105400, Glyma.12G174300, Glyma.20G172000, Glyma.02G106700, Glyma.10G219700, Glyma.01G046500, Glyma.17G228400, Glyma.14G095400, Glyma.08G081000, Glyma.15G132500, Glyma.09G026800, Glyma.05G126000, Glyma.01G108000, Glyma.07G142000, Glyma.03G073768, Glyma.18G192800, Glyma.19G000300, Glyma.05G000200, Glyma.13G246000, Glyma.15G067800, Glyma.08G058400

Identifier: PWY-5129
Synonyms: ceramide biosynthesis (plants)
Pathway class: Sphingolipid Biosynthesis
Evidence in the reference record: computational

Summary (from the reference record of this pathway):
General Background Sphingolipids are ubiquitous components of eukaryotic cells. They are composed of a long-chain base (amino alcohol), an amide linked fatty acyl chain, and a polar head. The predominant long-chain bases in plants are C18 amino alcohols, with sphinganine, 4-hydroxysphinganine, and 4-hydroxy-8-sphingenine being the prevalent long-chain bases. Whilst, the prevalent long-chain bases of many mammalian sphingolipids, sphingosine (4-sphingenine), is found only in trace amounts in plants. The predominant fatty acyl chains in plants are alpha-hydroxy fatty acids, with saturated C22 to C26 hydroxy fatty acyl chains, especially 2-hydroxylignoceric acid, are the most common ones. Ceramide (without a polar head group), glucosylceramide, and derivatives of inositolphosphorylceramide are the predominant plant sphingolipids. Sphingomyelin, which has phosphocholine as the polar head group and is the major phosphosphingolipid in animals, has not been detected in plants. On the other hand, yeast contains exclusively inositolphosphorylceramides. Species- and tissue-specific diversity of the long-chain base and fatty acyl chain exists in plant glucosylceramides. In general, seed glucosylceramides are enriched with dihydroxy long-chain bases and C16 to C20 saturated hydroxy fatty acids. In contrast, leaves are enriched with trihydroxy long-chain bases and very long-chain (C20 to C26) saturated and monoenoic hydroxy fatty acids. Monoenoic hydroxyl fatty acids are predominantly found in glucosylceramides from cold hardy crops and Arabidopsis. It is estimated that sphingolipids account for up to 10% of total lipids in plants. Glucosylceramide is the major sphingolipid. It is a significant lipid component of the plant cell plasma and tonoplast. While our knowledge of sphingolipid functions are mainly learned from studies in mammals and yeast, plant sphingolipids are thought to serve as membrane structural components and signal molecules. About This Pathway Two mechanisms were shown for ceramide formation via condensation of a fatty acyl group with the amino group of a long chain base. One utilizes acyl-CoAs and is catalyzed by sphinganine N-acyltransferase, the other uses free fatty acids by ceramide synthase. The sphinganine N-acyltransferase route is most likely the major route in plants. The relative activity of sphinganine N-acyltransferase using acyl-CoA of varying chain length from 16 to 24 carbons parallel the distribution of fatty acyl chains in glucosylceramides from different plant sources. It suggests that sphinganine N-acyltransferase plays a key role in determining the respective acyl chain composition of naturally occurring plant glucosylceramides. Although hydroxylation of the long chain base can occur with free sphinganine, hydroxylation and desaturation of long chain bases, as well as alpha-hydroxylation of fatty acyl chains, occur primarily after the formation of ceramides.
